Organism: Solanum lycopersicum
Source: MapMan bin assignment (MapMan store resource 539)

Component PEAPOD (2):
LOC101259854, LOC101265858

Component (2):
LOC101252800 Solyc07g008100

MapMan bin: RNA biosynthesis > transcriptional regulation > transcriptional repression > PPD-KIX repressor complex
Identifier: 15.5.51.7
Parent bin: RNA biosynthesis > transcriptional regulation > transcriptional repression
Child terms with annotated genes: RNA biosynthesis > transcriptional regulation > transcriptional repression > PPD-KIX repressor complex > component PEAPOD (2); RNA biosynthesis > transcriptional regulation > transcriptional repression > PPD-KIX repressor complex > component KIX (2)
